Abscisic acid homeostasis

Organism: Camelina sativa
Source: Plant Reactome R-CST-9608520; GO: abscisic acid homeostasis (GO:1902265)

Inferred computationally, by protein orthology, from the curated rice pathway; names of forms and residue numbers follow that pathway's proteins.

Parent pathway: Hormone signaling, transport, and metabolism
Contains the pathways:
- Abscisic acid biosynthesis

Members (sub-pathways included) (27): Csa03g005890, Csa04g022460, Csa06g015420, Csa06g046570, Csa07g060760, Csa09g031770, Csa10g026860, Csa11g030120, Csa14g005790, Csa14g037650, Csa14g061630, Csa19g021150, LOC104702627, LOC104706450, LOC104713522, LOC104736175, LOC104741600, LOC104745720, LOC104751736, LOC104752615, LOC104754596, LOC104757352, LOC104758555, LOC104770481, LOC104778156, LOC104779242, LOC104787012